Organism: Pseudactinotalea HY158, genome GCF_009660225.1 (Actinomycetota); 8 of 9 orthologous groups of one pathway present.

- FolE, GTP cyclohydrolase I (COG0302; EC 3.5.4.16): GCE65_RS00710 (WP_153877026.1, 200 aa), GCE65_RS01965 (WP_152817206.1, 191 aa)
  GTP + H2O = 7,8-dihydroneopterin 3'-triphosphate + formate + H(+)
- NIF3, GTP cyclohydrolase II (COG0327; EC 3.5.4.16): GCE65_RS08240 (WP_153878045.1, 281 aa)
  GTP + H2O = 7,8-dihydroneopterin 3'-triphosphate + formate + H(+)
- PhoA, Alkaline phosphatase (COG1785; EC 3.1.3.1): GCE65_RS12115 (WP_153878577.1, 667 aa)
  a phosphate monoester + H2O = an alcohol + phosphate
- FolB, Dihydroneopterin aldolase (COG1539; EC 4.1.2.25): GCE65_RS16440 (WP_228760066.1, 790 aa)
  7,8-dihydroneopterin = 6-hydroxymethyl-7,8-dihydropterin + glycolaldehyde
- FolK, 7,8-dihydro-6-hydroxymethylpterin-pyrophosphokinase (COG0801; EC 2.7.6.3): GCE65_RS16440 (WP_228760066.1, 790 aa)
  6-hydroxymethyl-7,8-dihydropterin + ATP = (7,8-dihydropterin-6-yl)methyl diphosphate + AMP + H(+)
- FolP, Dihydropteroate synthase (COG0294; EC 2.5.1.15): GCE65_RS01970 (WP_152817664.1, 269 aa), GCE65_RS03360 (WP_153879148.1, 271 aa)
  (7,8-dihydropterin-6-yl)methyl diphosphate + 4-aminobenzoate = 7,8-dihydropteroate + diphosphate
- FolC, Folylpolyglutamate synthase/Dihydrofolate synthase (COG0285; EC 6.3.2.12;EC 6.3.2.17): GCE65_RS10735 (WP_153878383.1, 476 aa)
  7,8-dihydropteroate + L-glutamate + ATP = 7,8-dihydrofolate + ADP + phosphate + H(+); (6S)-5,6,7,8-tetrahydrofolyl-(gamma-L-Glu)(n) + L-glutamate + ATP = (6S)-5,6,7,8-tetrahydrofolyl-(gamma-L-Glu)(n+1) + ADP + phosphate + H(+)
- FolA, Dihydrofolate reductase (COG0262; EC 1.5.1.3): GCE65_RS09250 (WP_153878174.1, 214 aa), GCE65_RS09345 (WP_153878189.1, 206 aa), GCE65_RS09700 (WP_153878246.1, 193 aa), GCE65_RS12720 (WP_152910287.1, 160 aa)
  (6S)-5,6,7,8-tetrahydrofolate + NADP(+) = 7,8-dihydrofolate + NADPH + H(+)
Not found in this genome: FolE2 (COG1469)

Pathway or system: Folate biosynthesis.
